Regulon: ONIVA02G03810 targets (part 1 of 2)
Species: Oryza nivara
Database: PlantRegMap
Method: promoter scan with the factor's binding motif, no further support

Genes with the motif in their promoter (3017):
EPlONIG00000000013 EPlONIG00000000053 EPlONIG00000000107 EPlONIG00000000150 EPlONIG00000000151 EPlONIG00000000178 EPlONIG00000000212 EPlONIG00000000276 EPlONIG00000000296 EPlONIG00000000300 EPlONIG00000000353 EPlONIG00000000367 EPlONIG00000000388 EPlONIG00000000403 EPlONIG00000000414 EPlONIG00000000425 EPlONIG00000000479 EPlONIG00000000486 EPlONIG00000000503 EPlONIG00000000551 EPlONIG00000000566 EPlONIG00000000590 EPlONIG00000000599 EPlONIG00000000640 EPlONIG00000000641
EPlONIG00000000687 EPlONIG00000000708 EPlONIG00000000728 EPlONIG00000000785 EPlONIG00000000795 EPlONIG00000000824 EPlONIG00000000868 EPlONIG00000000873 EPlONIG00000000883 EPlONIG00000000918 EPlONIG00000000919 EPlONIG00000000942 EPlONIG00000000955 EPlONIG00000000960 EPlONIG00000000997 EPlONIG00000001065 EPlONIG00000001072 EPlONIG00000001095 EPlONIG00000001101 EPlONIG00000001134 EPlONIG00000001143 EPlONIG00000001166 EPlONIG00000001194 EPlONIG00000001258 EPlONIG00000001278
EPlONIG00000001310 EPlONIG00000001323 EPlONIG00000001335 EPlONIG00000001381 EPlONIG00000001414 EPlONIG00000001438 EPlONIG00000001458 EPlONIG00000001468 EPlONIG00000001493 EPlONIG00000001525 EPlONIG00000001530 EPlONIG00000001583 EPlONIG00000001651 EPlONIG00000001659 EPlONIG00000001714 EPlONIG00000001727 EPlONIG00000001741 EPlONIG00000001751 EPlONIG00000001773 EPlONIG00000001789 EPlONIG00000001824 EPlONIG00000001871 EPlONIG00000001918 EPlONIG00000001938 ONIVA01G00230
ONIVA01G00260 ONIVA01G00270 ONIVA01G00330 ONIVA01G00350 ONIVA01G00420 ONIVA01G00500 ONIVA01G00800 ONIVA01G00900 ONIVA01G00910 ONIVA01G00990 ONIVA01G01050 ONIVA01G01150 ONIVA01G01240 ONIVA01G01390 ONIVA01G01410 ONIVA01G01440 ONIVA01G01630 ONIVA01G01730 ONIVA01G01800 ONIVA01G01840 ONIVA01G01980 ONIVA01G01990 ONIVA01G02100 ONIVA01G02120 ONIVA01G02350
ONIVA01G02390 ONIVA01G02830 ONIVA01G02990 ONIVA01G03070 ONIVA01G03160 ONIVA01G03250 ONIVA01G03330 ONIVA01G03350 ONIVA01G03440 ONIVA01G03650 ONIVA01G03990 ONIVA01G04030 ONIVA01G04110 ONIVA01G04130 ONIVA01G04140 ONIVA01G04420 ONIVA01G04970 ONIVA01G05070 ONIVA01G05140 ONIVA01G05220 ONIVA01G05740 ONIVA01G05780 ONIVA01G05820 ONIVA01G05900 ONIVA01G06010
ONIVA01G06260 ONIVA01G06350 ONIVA01G06460 ONIVA01G06760 ONIVA01G06770 ONIVA01G06870 ONIVA01G06930 ONIVA01G07500 ONIVA01G07670 ONIVA01G07740 ONIVA01G07880 ONIVA01G07900 ONIVA01G07910 ONIVA01G07930 ONIVA01G08000 ONIVA01G08330 ONIVA01G08550 ONIVA01G08580 ONIVA01G08590 ONIVA01G08650 ONIVA01G08800 ONIVA01G08890 ONIVA01G08900 ONIVA01G08920 ONIVA01G08960
ONIVA01G08990 ONIVA01G09160 ONIVA01G09580 ONIVA01G09640 ONIVA01G09650 ONIVA01G09790 ONIVA01G09940 ONIVA01G10010 ONIVA01G10140 ONIVA01G10300 ONIVA01G10320 ONIVA01G10440 ONIVA01G10450 ONIVA01G10470 ONIVA01G10550 ONIVA01G10830 ONIVA01G10850 ONIVA01G11150 ONIVA01G11170 ONIVA01G11180 ONIVA01G11250 ONIVA01G11260 ONIVA01G11420 ONIVA01G11850 ONIVA01G11870
ONIVA01G11960 ONIVA01G12330 ONIVA01G12370 ONIVA01G12430 ONIVA01G12710 ONIVA01G12960 ONIVA01G13130 ONIVA01G13270 ONIVA01G13450 ONIVA01G13500 ONIVA01G13720 ONIVA01G13750 ONIVA01G13850 ONIVA01G14080 ONIVA01G14210 ONIVA01G14290 ONIVA01G14420 ONIVA01G14530 ONIVA01G14590 ONIVA01G14720 ONIVA01G14730 ONIVA01G14770 ONIVA01G14830 ONIVA01G14960 ONIVA01G15020
ONIVA01G15580 ONIVA01G15710 ONIVA01G15780 ONIVA01G15840 ONIVA01G15950 ONIVA01G16120 ONIVA01G16190 ONIVA01G16320 ONIVA01G16390 ONIVA01G16470 ONIVA01G16580 ONIVA01G16610 ONIVA01G16650 ONIVA01G16800 ONIVA01G17010 ONIVA01G17020 ONIVA01G17250 ONIVA01G17380 ONIVA01G17590 ONIVA01G17750 ONIVA01G17860 ONIVA01G18000 ONIVA01G18090 ONIVA01G18190 ONIVA01G18220
ONIVA01G18440 ONIVA01G18540 ONIVA01G18680 ONIVA01G18720 ONIVA01G18850 ONIVA01G19000 ONIVA01G19120 ONIVA01G19160 ONIVA01G19240 ONIVA01G19360 ONIVA01G20580 ONIVA01G20610 ONIVA01G20760 ONIVA01G21020 ONIVA01G21200 ONIVA01G21290 ONIVA01G21360 ONIVA01G21430 ONIVA01G21440 ONIVA01G21490 ONIVA01G21520 ONIVA01G21530 ONIVA01G21740 ONIVA01G22050 ONIVA01G22170
ONIVA01G22200 ONIVA01G22480 ONIVA01G22540 ONIVA01G23050 ONIVA01G23060 ONIVA01G23110 ONIVA01G23170 ONIVA01G23400 ONIVA01G23650 ONIVA01G23680 ONIVA01G23790 ONIVA01G23810 ONIVA01G23960 ONIVA01G24010 ONIVA01G24020 ONIVA01G24260 ONIVA01G24450 ONIVA01G24580 ONIVA01G24930 ONIVA01G24990 ONIVA01G25060 ONIVA01G25140 ONIVA01G25160 ONIVA01G25180 ONIVA01G25490
ONIVA01G25570 ONIVA01G25630 ONIVA01G25740 ONIVA01G25900 ONIVA01G25960 ONIVA01G26740 ONIVA01G26750 ONIVA01G27000 ONIVA01G27170 ONIVA01G27320 ONIVA01G27360 ONIVA01G27740 ONIVA01G27980 ONIVA01G28250 ONIVA01G28260 ONIVA01G28500 ONIVA01G28540 ONIVA01G28690 ONIVA01G28790 ONIVA01G28830 ONIVA01G28930 ONIVA01G29410 ONIVA01G29440 ONIVA01G29550 ONIVA01G29760
ONIVA01G29810 ONIVA01G29820 ONIVA01G29830 ONIVA01G29870 ONIVA01G30100 ONIVA01G30270 ONIVA01G30660 ONIVA01G31240 ONIVA01G31350 ONIVA01G31410 ONIVA01G31620 ONIVA01G31700 ONIVA01G31970 ONIVA01G32000 ONIVA01G32180 ONIVA01G32200 ONIVA01G32300 ONIVA01G32330 ONIVA01G32590 ONIVA01G32620 ONIVA01G32750 ONIVA01G33000 ONIVA01G33780 ONIVA01G34320 ONIVA01G34370
ONIVA01G34460 ONIVA01G34510 ONIVA01G34620 ONIVA01G34690 ONIVA01G34900 ONIVA01G35050 ONIVA01G35110 ONIVA01G35670 ONIVA01G35710 ONIVA01G35770 ONIVA01G35860 ONIVA01G36060 ONIVA01G36090 ONIVA01G36230 ONIVA01G36480 ONIVA01G36560 ONIVA01G36570 ONIVA01G36800 ONIVA01G37370 ONIVA01G37480 ONIVA01G37490 ONIVA01G37500 ONIVA01G37690 ONIVA01G37710 ONIVA01G37750
ONIVA01G37940 ONIVA01G38620 ONIVA01G39330 ONIVA01G39370 ONIVA01G39690 ONIVA01G40050 ONIVA01G40090 ONIVA01G40390 ONIVA01G40600 ONIVA01G40750 ONIVA01G41260 ONIVA01G41310 ONIVA01G41420 ONIVA01G41590 ONIVA01G41610 ONIVA01G41620 ONIVA01G41940 ONIVA01G42340 ONIVA01G42430 ONIVA01G42530 ONIVA01G42560 ONIVA01G42570 ONIVA01G42650 ONIVA01G42670 ONIVA01G43050
ONIVA01G43070 ONIVA01G43200 ONIVA01G43260 ONIVA01G43280 ONIVA01G43310 ONIVA01G43350 ONIVA01G43480 ONIVA01G43700 ONIVA01G44150 ONIVA01G44430 ONIVA01G44580 ONIVA01G44780 ONIVA01G44860 ONIVA01G44990 ONIVA01G45180 ONIVA01G45300 ONIVA01G45560 ONIVA01G45580 ONIVA01G45650 ONIVA01G45740 ONIVA01G45860 ONIVA01G46090 ONIVA01G46190 ONIVA01G46240 ONIVA01G46320
ONIVA01G46400 ONIVA01G46590 ONIVA01G46610 ONIVA01G46720 ONIVA01G47010 ONIVA01G47140 ONIVA01G47160 ONIVA01G47190 ONIVA01G47290 ONIVA01G47440 ONIVA01G47530 ONIVA01G47540 ONIVA01G47550 ONIVA01G47560 ONIVA01G47620 ONIVA01G47650 ONIVA01G47740 ONIVA01G47760 ONIVA01G47940 ONIVA01G47950 ONIVA01G47980 ONIVA01G47990 ONIVA01G48120 ONIVA01G48160 ONIVA01G48210
ONIVA01G48300 ONIVA01G48320 ONIVA01G48330 ONIVA01G48370 ONIVA01G48630 ONIVA01G48710 ONIVA01G48750 ONIVA01G49150 ONIVA01G49370 ONIVA01G49610 ONIVA01G49780 ONIVA01G49950 ONIVA01G50470 ONIVA01G50500 ONIVA01G50790 ONIVA01G50820 ONIVA01G50850 ONIVA01G50910 ONIVA01G50970 ONIVA01G51070 ONIVA01G51140 ONIVA01G51180 ONIVA01G51190 ONIVA01G51400 ONIVA01G51420
ONIVA01G51460 ONIVA01G51540 ONIVA01G51550 ONIVA01G51620 ONIVA01G51720 ONIVA01G51770 ONIVA01G51980 ONIVA02G00070 ONIVA02G00120 ONIVA02G00220 ONIVA02G00320 ONIVA02G00330 ONIVA02G00390 ONIVA02G00450 ONIVA02G00520 ONIVA02G00710 ONIVA02G00720 ONIVA02G00900 ONIVA02G00940 ONIVA02G00960 ONIVA02G01000 ONIVA02G01360 ONIVA02G01380 ONIVA02G01470 ONIVA02G01590
ONIVA02G01680 ONIVA02G01700 ONIVA02G01950 ONIVA02G02210 ONIVA02G02490 ONIVA02G02700 ONIVA02G02790 ONIVA02G02800 ONIVA02G02810 ONIVA02G02930 ONIVA02G03110 ONIVA02G03150 ONIVA02G03300 ONIVA02G03650 ONIVA02G03700 ONIVA02G03800 ONIVA02G04230 ONIVA02G04490 ONIVA02G04730 ONIVA02G05120 ONIVA02G05650 ONIVA02G05660 ONIVA02G06170 ONIVA02G06300 ONIVA02G06470
ONIVA02G06480 ONIVA02G06600 ONIVA02G06720 ONIVA02G06990 ONIVA02G07040 ONIVA02G07210 ONIVA02G07340 ONIVA02G07480 ONIVA02G07540 ONIVA02G07840 ONIVA02G07890 ONIVA02G07930 ONIVA02G07960 ONIVA02G08040 ONIVA02G08250 ONIVA02G08260 ONIVA02G08280 ONIVA02G08940 ONIVA02G08950 ONIVA02G09260 ONIVA02G09270 ONIVA02G09340 ONIVA02G09350 ONIVA02G09990 ONIVA02G10040
ONIVA02G10210 ONIVA02G10250 ONIVA02G10310 ONIVA02G10420 ONIVA02G10820 ONIVA02G10830 ONIVA02G10840 ONIVA02G10880 ONIVA02G11040 ONIVA02G11070 ONIVA02G11110 ONIVA02G11160 ONIVA02G11180 ONIVA02G11190 ONIVA02G11280 ONIVA02G11430 ONIVA02G11460 ONIVA02G11780 ONIVA02G11910 ONIVA02G11950 ONIVA02G12350 ONIVA02G12370 ONIVA02G12470 ONIVA02G12500 ONIVA02G12520
ONIVA02G12540 ONIVA02G12560 ONIVA02G12620 ONIVA02G12630 ONIVA02G12670 ONIVA02G12690 ONIVA02G12830 ONIVA02G12940 ONIVA02G13140 ONIVA02G13240 ONIVA02G13260 ONIVA02G13380 ONIVA02G13410 ONIVA02G13530 ONIVA02G13660 ONIVA02G13720 ONIVA02G13910 ONIVA02G13970 ONIVA02G14770 ONIVA02G14790 ONIVA02G14800 ONIVA02G14840 ONIVA02G14900 ONIVA02G15060 ONIVA02G15140
ONIVA02G15250 ONIVA02G15330 ONIVA02G15390 ONIVA02G15420 ONIVA02G15440 ONIVA02G15640 ONIVA02G15750 ONIVA02G15940 ONIVA02G15950 ONIVA02G16160 ONIVA02G16190 ONIVA02G16280 ONIVA02G16460 ONIVA02G16490 ONIVA02G16580 ONIVA02G16600 ONIVA02G16620 ONIVA02G16630 ONIVA02G16780 ONIVA02G16800 ONIVA02G16810 ONIVA02G16840 ONIVA02G16850 ONIVA02G17040 ONIVA02G17370
ONIVA02G17380 ONIVA02G17400 ONIVA02G17710 ONIVA02G17810 ONIVA02G17890 ONIVA02G17990 ONIVA02G18010 ONIVA02G18100 ONIVA02G18150 ONIVA02G18180 ONIVA02G18310 ONIVA02G18480 ONIVA02G18840 ONIVA02G18870 ONIVA02G18880 ONIVA02G19150 ONIVA02G19160 ONIVA02G19340 ONIVA02G19540 ONIVA02G20310 ONIVA02G20750 ONIVA02G20760 ONIVA02G20870 ONIVA02G20880 ONIVA02G20950
ONIVA02G21020 ONIVA02G21090 ONIVA02G21150 ONIVA02G21400 ONIVA02G21560 ONIVA02G21640 ONIVA02G21810 ONIVA02G21980 ONIVA02G22110 ONIVA02G22120 ONIVA02G22130 ONIVA02G22150 ONIVA02G22320 ONIVA02G22480 ONIVA02G22650 ONIVA02G22690 ONIVA02G22790 ONIVA02G22900 ONIVA02G22970 ONIVA02G23020 ONIVA02G23030 ONIVA02G23180 ONIVA02G23320 ONIVA02G23800 ONIVA02G23870
ONIVA02G23960 ONIVA02G24040 ONIVA02G24150 ONIVA02G24210 ONIVA02G24320 ONIVA02G24380 ONIVA02G24440 ONIVA02G24500 ONIVA02G24670 ONIVA02G24680 ONIVA02G24760 ONIVA02G24890 ONIVA02G24920 ONIVA02G25100 ONIVA02G25680 ONIVA02G25890 ONIVA02G25920 ONIVA02G26000 ONIVA02G26180 ONIVA02G26230 ONIVA02G26240 ONIVA02G27440 ONIVA02G27470 ONIVA02G27790 ONIVA02G28110
ONIVA02G28920 ONIVA02G29060 ONIVA02G29290 ONIVA02G29370 ONIVA02G29490 ONIVA02G29740 ONIVA02G29800 ONIVA02G29850 ONIVA02G30020 ONIVA02G30030 ONIVA02G30220 ONIVA02G30560 ONIVA02G30670 ONIVA02G30710 ONIVA02G30860 ONIVA02G30870 ONIVA02G30910 ONIVA02G31000 ONIVA02G31020 ONIVA02G31300 ONIVA02G31500 ONIVA02G31530 ONIVA02G31700 ONIVA02G31710 ONIVA02G31810
ONIVA02G31870 ONIVA02G32040 ONIVA02G32050 ONIVA02G32300 ONIVA02G32380 ONIVA02G32550 ONIVA02G32570 ONIVA02G32730 ONIVA02G32740 ONIVA02G32850 ONIVA02G33120 ONIVA02G33200 ONIVA02G33600 ONIVA02G34080 ONIVA02G34420 ONIVA02G34430 ONIVA02G34470 ONIVA02G34990 ONIVA02G35090 ONIVA02G35300 ONIVA02G35390 ONIVA02G35420 ONIVA02G35490 ONIVA02G35570 ONIVA02G35580
ONIVA02G35690 ONIVA02G35830 ONIVA02G35840 ONIVA02G35880 ONIVA02G35950 ONIVA02G36100 ONIVA02G36170 ONIVA02G36280 ONIVA02G36540 ONIVA02G36580 ONIVA02G36590 ONIVA02G36690 ONIVA02G36880 ONIVA02G36890 ONIVA02G37320 ONIVA02G37700 ONIVA02G37820 ONIVA02G37830 ONIVA02G37850 ONIVA02G37950 ONIVA02G38060 ONIVA02G38810 ONIVA02G38820 ONIVA02G38940 ONIVA02G39030
ONIVA02G39040 ONIVA02G39190 ONIVA02G39400 ONIVA02G39550 ONIVA02G39650 ONIVA02G40150 ONIVA02G40280 ONIVA02G40310 ONIVA02G40470 ONIVA02G40480 ONIVA02G40630 ONIVA02G40760 ONIVA02G40870 ONIVA02G40880 ONIVA02G40890 ONIVA02G40900 ONIVA02G40980 ONIVA02G41090 ONIVA02G41100 ONIVA02G41250 ONIVA03G00090 ONIVA03G00200 ONIVA03G00250 ONIVA03G00290 ONIVA03G00360
ONIVA03G00420 ONIVA03G00520 ONIVA03G00530 ONIVA03G00620 ONIVA03G00690 ONIVA03G00770 ONIVA03G00950 ONIVA03G01230 ONIVA03G01980 ONIVA03G02030 ONIVA03G02360 ONIVA03G02450 ONIVA03G02490 ONIVA03G02520 ONIVA03G02580 ONIVA03G02850 ONIVA03G02970 ONIVA03G03360 ONIVA03G03450 ONIVA03G03640 ONIVA03G03910 ONIVA03G03980 ONIVA03G04380 ONIVA03G04500 ONIVA03G04510
ONIVA03G04770 ONIVA03G04850 ONIVA03G05050 ONIVA03G05280 ONIVA03G05300 ONIVA03G05410 ONIVA03G05730 ONIVA03G05810 ONIVA03G06060 ONIVA03G06180 ONIVA03G06260 ONIVA03G06380 ONIVA03G06480 ONIVA03G06550 ONIVA03G06930 ONIVA03G07040 ONIVA03G07050 ONIVA03G07170 ONIVA03G07190 ONIVA03G07230 ONIVA03G07280 ONIVA03G07330 ONIVA03G07380 ONIVA03G07460 ONIVA03G07500
ONIVA03G07560 ONIVA03G07690 ONIVA03G07740 ONIVA03G07900 ONIVA03G07970 ONIVA03G08000 ONIVA03G08080 ONIVA03G08180 ONIVA03G08230 ONIVA03G08480 ONIVA03G08630 ONIVA03G08660 ONIVA03G08700 ONIVA03G08730 ONIVA03G08880 ONIVA03G09060 ONIVA03G09400 ONIVA03G09430 ONIVA03G09750 ONIVA03G09870 ONIVA03G09930 ONIVA03G09990 ONIVA03G10270 ONIVA03G10340 ONIVA03G10560
ONIVA03G10590 ONIVA03G10740 ONIVA03G10770 ONIVA03G11090 ONIVA03G11520 ONIVA03G11570 ONIVA03G11660 ONIVA03G11710 ONIVA03G11770 ONIVA03G11870 ONIVA03G12170 ONIVA03G12260 ONIVA03G12380 ONIVA03G12440 ONIVA03G12740 ONIVA03G13200 ONIVA03G13240 ONIVA03G13460 ONIVA03G13500 ONIVA03G13510 ONIVA03G13520 ONIVA03G13530 ONIVA03G13550 ONIVA03G13910 ONIVA03G13930
ONIVA03G14100 ONIVA03G14450 ONIVA03G15200 ONIVA03G15220 ONIVA03G15560 ONIVA03G15590 ONIVA03G15740 ONIVA03G15780 ONIVA03G15790 ONIVA03G15940 ONIVA03G16150 ONIVA03G16300 ONIVA03G16410 ONIVA03G16460 ONIVA03G16920 ONIVA03G17040 ONIVA03G17460 ONIVA03G17600 ONIVA03G17650 ONIVA03G17950 ONIVA03G18280 ONIVA03G18560 ONIVA03G18700 ONIVA03G18910 ONIVA03G19120
ONIVA03G19190 ONIVA03G19600 ONIVA03G19670 ONIVA03G19930 ONIVA03G20000 ONIVA03G20140 ONIVA03G20210 ONIVA03G20240 ONIVA03G20260 ONIVA03G20330 ONIVA03G20350 ONIVA03G20590 ONIVA03G20810 ONIVA03G21270 ONIVA03G21580 ONIVA03G21610 ONIVA03G21720 ONIVA03G21800 ONIVA03G22220 ONIVA03G22270 ONIVA03G22320 ONIVA03G22370 ONIVA03G22450 ONIVA03G22550 ONIVA03G22720
ONIVA03G22770 ONIVA03G22780 ONIVA03G22830 ONIVA03G22870 ONIVA03G22910 ONIVA03G22950 ONIVA03G23100 ONIVA03G23170 ONIVA03G23270 ONIVA03G23520 ONIVA03G23800 ONIVA03G23840 ONIVA03G24000 ONIVA03G24280 ONIVA03G24460 ONIVA03G24540 ONIVA03G24600 ONIVA03G24660 ONIVA03G24670 ONIVA03G24720 ONIVA03G24740 ONIVA03G24770 ONIVA03G24870 ONIVA03G25470 ONIVA03G25510
ONIVA03G25860 ONIVA03G25870 ONIVA03G25890 ONIVA03G25920 ONIVA03G25930 ONIVA03G26050 ONIVA03G26160 ONIVA03G26170 ONIVA03G26720 ONIVA03G26730 ONIVA03G26740 ONIVA03G26750 ONIVA03G27230 ONIVA03G27500 ONIVA03G27610 ONIVA03G27650 ONIVA03G27780 ONIVA03G28010 ONIVA03G28090 ONIVA03G28100 ONIVA03G28330 ONIVA03G28370 ONIVA03G28480 ONIVA03G28630 ONIVA03G28680
ONIVA03G28930 ONIVA03G29200 ONIVA03G29210 ONIVA03G29290 ONIVA03G29580 ONIVA03G29760 ONIVA03G29840 ONIVA03G29900 ONIVA03G30130 ONIVA03G30300 ONIVA03G30350 ONIVA03G30750 ONIVA03G30830 ONIVA03G30960 ONIVA03G31060 ONIVA03G31370 ONIVA03G31380 ONIVA03G31410 ONIVA03G31460 ONIVA03G31520 ONIVA03G31620 ONIVA03G31840 ONIVA03G32010 ONIVA03G32160 ONIVA03G32440
ONIVA03G32580 ONIVA03G32950 ONIVA03G33090 ONIVA03G33180 ONIVA03G33300 ONIVA03G33380 ONIVA03G33500 ONIVA03G33520 ONIVA03G33730 ONIVA03G33820 ONIVA03G33930 ONIVA03G33960 ONIVA03G34080 ONIVA03G34090 ONIVA03G34200 ONIVA03G34450 ONIVA03G34500 ONIVA03G34560 ONIVA03G34570 ONIVA03G34580 ONIVA03G34870 ONIVA03G35140 ONIVA03G35290 ONIVA03G35320 ONIVA03G35360
ONIVA03G35390 ONIVA03G35420 ONIVA03G35760 ONIVA03G35790 ONIVA03G35840 ONIVA03G35980 ONIVA03G35990 ONIVA03G36110 ONIVA03G36130 ONIVA03G36210 ONIVA03G36290 ONIVA03G36340 ONIVA03G36450 ONIVA03G36520 ONIVA03G36710 ONIVA03G36750 ONIVA03G36830 ONIVA03G36840 ONIVA03G36850 ONIVA03G36910 ONIVA03G37120 ONIVA03G37150 ONIVA03G37160 ONIVA03G37360 ONIVA03G37390
ONIVA03G37530 ONIVA03G37540 ONIVA03G37570 ONIVA03G38010 ONIVA03G38040 ONIVA03G38070 ONIVA03G38400 ONIVA03G38440 ONIVA03G38460 ONIVA03G38610 ONIVA03G38620 ONIVA03G38630 ONIVA03G38660 ONIVA03G38680 ONIVA03G39150 ONIVA03G39190 ONIVA03G39380 ONIVA03G39450 ONIVA03G39480 ONIVA03G39490 ONIVA03G39530 ONIVA03G39650 ONIVA03G39820 ONIVA03G39870 ONIVA03G39910
ONIVA03G39950 ONIVA03G40000 ONIVA03G40100 ONIVA03G40160 ONIVA03G40420 ONIVA03G40470 ONIVA03G40870 ONIVA03G40890 ONIVA03G40900 ONIVA03G40990 ONIVA03G41000 ONIVA03G41100 ONIVA03G41280 ONIVA03G41300 ONIVA03G41310 ONIVA03G41370 ONIVA03G41860 ONIVA03G41900 ONIVA03G42130 ONIVA03G42150 ONIVA03G42410 ONIVA03G42440 ONIVA03G42450 ONIVA03G42660 ONIVA03G42710
ONIVA03G42770 ONIVA03G43030 ONIVA03G43060 ONIVA03G43140 ONIVA03G43180 ONIVA03G43300 ONIVA03G43340 ONIVA03G43380 ONIVA03G43530 ONIVA03G43550 ONIVA03G43670 ONIVA03G43730 ONIVA03G43760 ONIVA03G43780 ONIVA03G43840 ONIVA03G43900 ONIVA03G43910 ONIVA03G43950 ONIVA03G44030 ONIVA03G44070 ONIVA04G00110 ONIVA04G00120 ONIVA04G00290 ONIVA04G00300 ONIVA04G00380
ONIVA04G00440 ONIVA04G00560 ONIVA04G00580 ONIVA04G00610 ONIVA04G00650 ONIVA04G00720 ONIVA04G00870 ONIVA04G01110 ONIVA04G01180 ONIVA04G01250 ONIVA04G01260 ONIVA04G01360 ONIVA04G01530 ONIVA04G01780 ONIVA04G01910 ONIVA04G02030 ONIVA04G02040 ONIVA04G02090 ONIVA04G02270 ONIVA04G02310 ONIVA04G02820 ONIVA04G02900 ONIVA04G03040 ONIVA04G03120 ONIVA04G03200
ONIVA04G03300 ONIVA04G03320 ONIVA04G03900 ONIVA04G04120 ONIVA04G04230 ONIVA04G04540 ONIVA04G04570 ONIVA04G04610 ONIVA04G04620 ONIVA04G04630 ONIVA04G04930 ONIVA04G05110 ONIVA04G05170 ONIVA04G05230 ONIVA04G05240 ONIVA04G05250 ONIVA04G05260 ONIVA04G05480 ONIVA04G05570 ONIVA04G05780 ONIVA04G06010 ONIVA04G06200 ONIVA04G06240 ONIVA04G06290 ONIVA04G06360
ONIVA04G06660 ONIVA04G06880 ONIVA04G06900 ONIVA04G06930 ONIVA04G06970 ONIVA04G07000 ONIVA04G07510 ONIVA04G07870 ONIVA04G07900 ONIVA04G08000 ONIVA04G08030 ONIVA04G08110 ONIVA04G08190 ONIVA04G08440 ONIVA04G08650 ONIVA04G08790 ONIVA04G08920 ONIVA04G08980 ONIVA04G09030 ONIVA04G09110 ONIVA04G09120 ONIVA04G09560 ONIVA04G09710 ONIVA04G09770 ONIVA04G09860
ONIVA04G09960 ONIVA04G10070 ONIVA04G10120 ONIVA04G10150 ONIVA04G10160 ONIVA04G10230 ONIVA04G10270 ONIVA04G10400 ONIVA04G10460 ONIVA04G10540 ONIVA04G10580 ONIVA04G10640 ONIVA04G11110 ONIVA04G11120 ONIVA04G11180 ONIVA04G11210 ONIVA04G11920 ONIVA04G11950 ONIVA04G12040 ONIVA04G13080 ONIVA04G13380 ONIVA04G13450 ONIVA04G13620 ONIVA04G14730 ONIVA04G14770
ONIVA04G15010 ONIVA04G15800 ONIVA04G15810 ONIVA04G16080 ONIVA04G16640 ONIVA04G17010 ONIVA04G17060 ONIVA04G17180 ONIVA04G17230 ONIVA04G17300 ONIVA04G17390 ONIVA04G17400 ONIVA04G17470 ONIVA04G17590 ONIVA04G17930 ONIVA04G18090 ONIVA04G18290 ONIVA04G18390 ONIVA04G18510 ONIVA04G18520 ONIVA04G18570 ONIVA04G18900 ONIVA04G19090 ONIVA04G19140 ONIVA04G19440
ONIVA04G19820 ONIVA04G19850 ONIVA04G19980 ONIVA04G20010 ONIVA04G20110 ONIVA04G20370 ONIVA04G20470 ONIVA04G20780 ONIVA04G21070 ONIVA04G21080 ONIVA04G21470 ONIVA04G21480 ONIVA04G21620 ONIVA04G21680 ONIVA04G21690 ONIVA04G21790 ONIVA04G21820 ONIVA04G21880 ONIVA04G21940 ONIVA04G22080 ONIVA04G22300 ONIVA04G22490 ONIVA04G22690 ONIVA04G22790 ONIVA04G22910
ONIVA04G22920 ONIVA04G23140 ONIVA04G23350 ONIVA04G23470 ONIVA04G23500 ONIVA04G23680 ONIVA04G23740 ONIVA04G23750 ONIVA04G24050 ONIVA04G24080 ONIVA04G24160 ONIVA04G24210 ONIVA04G24590 ONIVA04G24690 ONIVA04G24760 ONIVA04G25080 ONIVA04G25090 ONIVA04G25230 ONIVA04G25260 ONIVA04G25390 ONIVA04G25650 ONIVA04G25940 ONIVA04G26150 ONIVA04G26310 ONIVA04G26550
ONIVA04G26600 ONIVA04G26690 ONIVA04G26800 ONIVA04G26850 ONIVA04G26980 ONIVA04G27220 ONIVA04G27420 ONIVA04G27630 ONIVA04G27640 ONIVA04G27970 ONIVA04G28370 ONIVA04G28600 ONIVA04G28690 ONIVA04G28790 ONIVA04G28820 ONIVA04G28840 ONIVA04G29140 ONIVA04G29280 ONIVA04G29320 ONIVA04G29340 ONIVA04G29510 ONIVA04G29530 ONIVA04G29820 ONIVA04G29850 ONIVA04G29890
ONIVA04G29900 ONIVA04G29960 ONIVA04G30010 ONIVA04G30020 ONIVA05G00030 ONIVA05G00060 ONIVA05G00100 ONIVA05G00220 ONIVA05G00300 ONIVA05G00380 ONIVA05G00440 ONIVA05G00470 ONIVA05G00570 ONIVA05G00730 ONIVA05G00800 ONIVA05G00870 ONIVA05G00980 ONIVA05G00990 ONIVA05G01090 ONIVA05G01110 ONIVA05G01120 ONIVA05G01170 ONIVA05G01220 ONIVA05G01280 ONIVA05G01290
ONIVA05G01350 ONIVA05G01370 ONIVA05G01380 ONIVA05G01390 ONIVA05G01470 ONIVA05G01660 ONIVA05G01890 ONIVA05G01980 ONIVA05G02060 ONIVA05G02220 ONIVA05G02290 ONIVA05G02430 ONIVA05G02500 ONIVA05G02530 ONIVA05G02560 ONIVA05G02750 ONIVA05G02790 ONIVA05G02920 ONIVA05G03010 ONIVA05G03170 ONIVA05G03240 ONIVA05G03300 ONIVA05G03340 ONIVA05G03410 ONIVA05G03870
ONIVA05G03890 ONIVA05G04040 ONIVA05G04050 ONIVA05G04120 ONIVA05G04200 ONIVA05G04270 ONIVA05G04390 ONIVA05G04400 ONIVA05G04430 ONIVA05G04510 ONIVA05G04710 ONIVA05G04760 ONIVA05G05290 ONIVA05G05320 ONIVA05G05330 ONIVA05G05680 ONIVA05G05700 ONIVA05G05720 ONIVA05G05730 ONIVA05G05840 ONIVA05G06050 ONIVA05G06510 ONIVA05G06910 ONIVA05G07070 ONIVA05G07120
ONIVA05G07410 ONIVA05G07560 ONIVA05G07700 ONIVA05G07710 ONIVA05G07740 ONIVA05G08010 ONIVA05G08130 ONIVA05G08210 ONIVA05G08370 ONIVA05G08580 ONIVA05G08710 ONIVA05G08840 ONIVA05G08890 ONIVA05G08980 ONIVA05G09050 ONIVA05G09090 ONIVA05G09100 ONIVA05G09290 ONIVA05G09310 ONIVA05G09320 ONIVA05G09550 ONIVA05G09660 ONIVA05G09840 ONIVA05G09880 ONIVA05G10240
ONIVA05G10410 ONIVA05G10510 ONIVA05G10550 ONIVA05G10720 ONIVA05G10840 ONIVA05G11070 ONIVA05G11250 ONIVA05G11470 ONIVA05G11560 ONIVA05G11610 ONIVA05G11740 ONIVA05G11820 ONIVA05G11850 ONIVA05G12100 ONIVA05G12340 ONIVA05G12360 ONIVA05G12370 ONIVA05G12380 ONIVA05G12570 ONIVA05G12700 ONIVA05G12730 ONIVA05G12940 ONIVA05G13230 ONIVA05G13270 ONIVA05G13290
ONIVA05G13310 ONIVA05G13320 ONIVA05G13360 ONIVA05G13410 ONIVA05G13570 ONIVA05G13660 ONIVA05G13690 ONIVA05G13770 ONIVA05G13800 ONIVA05G13880 ONIVA05G14280 ONIVA05G14340 ONIVA05G14440 ONIVA05G14620 ONIVA05G14670 ONIVA05G14750 ONIVA05G14760 ONIVA05G14800 ONIVA05G14880 ONIVA05G15050 ONIVA05G15320 ONIVA05G15670 ONIVA05G15700 ONIVA05G15710 ONIVA05G15850
ONIVA05G15880 ONIVA05G16310 ONIVA05G16450 ONIVA05G16470 ONIVA05G16760 ONIVA05G17060 ONIVA05G17140 ONIVA05G17310 ONIVA05G17530 ONIVA05G17550 ONIVA05G17920 ONIVA05G17960 ONIVA05G18280 ONIVA05G18420 ONIVA05G18470 ONIVA05G18550 ONIVA05G18560 ONIVA05G18790 ONIVA05G18800 ONIVA05G18830 ONIVA05G19030 ONIVA05G19330 ONIVA05G19400 ONIVA05G19420 ONIVA05G19460
